SOX10: predicted functional interactions
Reactome functional interaction network. Organism: Homo sapiens.

- SOX10 has a predicted functional interaction (classifier score) with NFIX (0.91), ZNF281 (0.91).